Organism: Talaromyces marneffei ATCC 18224. Proteins placed by automatic annotation (unreviewed entries).

Other members. Genes: PMAA_020010 (B6Q3R3)

Pathway: carnitine biosynthesis (amine and polyamine biosynthesis) in Talaromyces marneffei ATCC 18224.
